Organism: Avicennia marina
Source: MapMan bin assignment (PLAZA 5.0)

Oxidase (1):
MSTRG.19686

MapMan bin: Redox homeostasis > ascorbate-based redox regulation > ascorbate metabolism > L-gulose and D-gluconorate biosynthesis pathways
Identifier: 10.5.6.2
Parent bin: Redox homeostasis > ascorbate-based redox regulation > ascorbate metabolism
Child terms with annotated genes: Redox homeostasis > ascorbate-based redox regulation > ascorbate metabolism > L-gulose and D-gluconorate biosynthesis pathways > L-gulono-1,4-lactone oxidase (GULLO) (1)
